Spermidine biosynthesis in Thermococcus profundus

Class: Amine and polyamine biosynthesis. Proteins placed by automatic annotation (unreviewed entries).

Sub-pathway: spermidine from putrescine
Step 1 of 1: spermidine synthase (EC 2.5.1.16). Genes: speE (A3L09_09245, A0A2Z2MFB6)
  S-adenosyl 3-(methylsulfanyl)propylamine + putrescine = S-methyl-5'-thioadenosine + spermidine + H(+) [RHEA:12721]
